Predicted complex BAZ1A-CAPN6-NRM-SYNE2
Organism: Homo sapiens
Complex Portal accession: CPX-25195

Components:
1. NRM (Nurim, UniProt Q8IXM6)
2. SYNE2 (Nesprin-2, UniProt Q8WXH0)
3. BAZ1A (Bromodomain adjacent to zinc finger domain protein 1A, UniProt Q9NRL2)
4. CAPN6 (Calpain-6, UniProt Q9Y6Q1)

hu.MAP: huMAP3_10176.1
Evidence: machine learning method evidence used in automatic assertion (ECO:0008004)